Clusters of the STRING functional association network
Organism: Coffea canephora

Ubiquinone biosynthesis, and 2-octaprenyl-6-methoxy-1,4-benzoquinone methylase activity: COQ6, A0A068U401, A0A068UEX9, A0A068URE7, A0A068UYD7, COQ5, A0A068V7N5, A0A068V8C2, A0A068V8R8, COQ3
Mixed, incl. Protein kinase, C-terminal, and Protein kinase: A0A068TQ78, A0A068TX30, A0A068TXS2, A0A068U2T8, A0A068U348, A0A068U5D9, A0A068VEW4
Ubiquinone biosynthesis: COQ6, A0A068U401, A0A068URE7, COQ5, COQ3
Vitamin E metabolic process, and Methyltransferase domain 25: A0A068TS54, A0A068U5F0, A0A068U5V6, A0A068U841, A0A068UEL4, A0A068UMM9, A0A068UPE0, A0A068V0J6, A0A068V0R5, A0A068V552, A0A068V5S4, A0A068V5W2, A0A068V6F8, A0A068VKZ8, A0A068VNT7
Vitamin E metabolic process: A0A068TS54, A0A068U5F0, A0A068U5V6, A0A068U841, A0A068UEL4, A0A068UMM9, A0A068V0J6, A0A068V0R5, A0A068V6F8, A0A068VKZ8
SAM-binding methyltransferase MPBQ/MBSQ, and Tocopherol cyclase: A0A068TS54, A0A068U5F0, A0A068U5V6, A0A068V0R5, A0A068V6F8
Mixed, incl. Methyltransferase domain 25, and C-methyltransferase activity: A0A068UPE0, A0A068V552, A0A068V5S4, A0A068V5W2, A0A068VNT7
ABC1 atypical kinase-like domain, and AGC-kinase, C-terminal: A0A068TUG3, A0A068TXV9, A0A068TZA2, A0A068UEN4, A0A068V048
Tetrapyrrole metabolic process, and Response to monoamine: A0A068TM98, A0A068TNH5, A0A068TPX1, A0A068TST9, A0A068TT06, A0A068TT27, A0A068TU85, A0A068TUD2, A0A068TYF3, A0A068TZ86, A0A068TZH0, A0A068U017, A0A068U195, A0A068U2Z4, A0A068U327, A0A068U458, A0A068U7S8, A0A068U8B4, A0A068U8W9, A0A068U929, A0A068UC81, A0A068UCK4, A0A068UCU2, A0A068UD89, A0A068UDZ8, A0A068UE56, A0A068UED9, A0A068UFF4, A0A068UFN0, A0A068UHJ6, A0A068UIC8, A0A068UIV2, A0A068UJL8, A0A068UKX3, A0A068ULD9, A0A068ULM9, A0A068UNF3, A0A068UNH3, A0A068UQ71, A0A068UR02, A0A068URM6, A0A068UU52, A0A068UVM0, A0A068UYK4, A0A068UZ72, A0A068UZB8, A0A068UZF0, A0A068UZS2, A0A068V0C5, A0A068V387, A0A068V4H9, A0A068V870, A0A068V8D9, A0A068V8Z6, A0A068V9D1, A0A068VC65, A0A068VF99, A0A068VJM9, A0A068VJY0
Tetrapyrrole metabolic process, and Ferritin: A0A068TM98, A0A068TNH5, A0A068TST9, A0A068TT06, A0A068TT27, A0A068TU85, A0A068TUD2, A0A068TYF3, A0A068TZ86, A0A068TZH0, A0A068U017, A0A068U195, A0A068U2Z4, A0A068U327, A0A068U458, A0A068U7S8, A0A068U8B4, A0A068U8W9, A0A068U929, A0A068UC81, A0A068UCK4, A0A068UCU2, A0A068UD89, A0A068UDZ8, A0A068UFF4, A0A068UFN0, A0A068UHJ6, A0A068UIV2, A0A068UJL8, A0A068UKX3, A0A068ULD9, A0A068ULM9, A0A068UNF3, A0A068UNH3, A0A068UQ71, A0A068UR02, A0A068URM6, A0A068UU52, A0A068UVM0, A0A068UZ72, A0A068UZB8, A0A068UZS2, A0A068V0C5, A0A068V387, A0A068V4H9, A0A068V870, A0A068V8D9, A0A068V8Z6, A0A068V9D1, A0A068VC65, A0A068VF99, A0A068VJM9, A0A068VJY0
Heme metabolic process, and Magnesium chelatase activity: A0A068TM98, A0A068TNH5, A0A068TUD2, A0A068TYF3, A0A068TZ86, A0A068TZH0, A0A068U017, A0A068U195, A0A068U2Z4, A0A068U327, A0A068U8B4, A0A068U8W9, A0A068U929, A0A068UCK4, A0A068UCU2, A0A068UDZ8, A0A068UFN0, A0A068UHJ6, A0A068UIV2, A0A068UJL8, A0A068UKX3, A0A068ULD9, A0A068ULM9, A0A068UQ71, A0A068UR02, A0A068UZ72, A0A068UZS2, A0A068V0C5, A0A068V870, A0A068V8Z6, A0A068VC65, A0A068VF99, A0A068VJM9, A0A068VJY0
Heme metabolic process, and Magnesium chelatase activity: A0A068TUD2, A0A068TYF3, A0A068TZH0, A0A068U017, A0A068U195, A0A068U2Z4, A0A068U327, A0A068U8B4, A0A068U8W9, A0A068U929, A0A068UCK4, A0A068UFN0, A0A068UHJ6, A0A068UIV2, A0A068UJL8, A0A068UKX3, A0A068ULD9, A0A068ULM9, A0A068UQ71, A0A068UR02, A0A068UZ72, A0A068UZS2, A0A068V0C5, A0A068V870, A0A068V8Z6, A0A068VC65, A0A068VF99, A0A068VJM9, A0A068VJY0
Protoporphyrinogen IX metabolic process, and Ferrochelatase activity: A0A068TYF3, A0A068U017, A0A068U195, A0A068U327, A0A068U8B4, A0A068U8W9, A0A068U929, A0A068UCK4, A0A068UHJ6, A0A068UJL8, A0A068UKX3, A0A068ULM9, A0A068UR02, A0A068UZ72, A0A068UZS2, A0A068V870, A0A068V8Z6, A0A068VC65, A0A068VF99, A0A068VJY0
Porphyrin biosynthesis, and Magnesium chelatase activity: A0A068U327, A0A068U8W9, A0A068U929, A0A068UCK4, A0A068UJL8, A0A068UKX3, A0A068UZS2, A0A068V870, A0A068V8Z6, A0A068VF99, A0A068VJY0
Porphyrin biosynthesis: A0A068U929, A0A068UCK4, A0A068UKX3, A0A068UZS2, A0A068V870, A0A068V8Z6
Siroheme metabolic process, and uroporphyrinogen-III synthase activity: A0A068U195, A0A068UHJ6, A0A068ULM9, A0A068UZ72, A0A068VC65
Metabolism of porphyrins: A0A068TUD2, A0A068TZH0, A0A068U2Z4, A0A068ULD9, A0A068VJM9
Chlorophyll metabolic process, and Platelet-activating factor acetylhydrolase, isoform II: A0A068TST9, A0A068TT06, A0A068TT27, A0A068TU85, A0A068U458, A0A068U7S8, A0A068UC81, A0A068UD89, A0A068UNF3, A0A068UNH3, A0A068URM6, A0A068UU52, A0A068UVM0, A0A068V387, A0A068V4H9, A0A068V9D1
Staygreen protein, and Chlorophyll cycle: A0A068TST9, A0A068UNF3, A0A068UNH3, A0A068URM6, A0A068UU52
Chlorophyll biosynthetic process: A0A068TU85, A0A068UD89, A0A068UVM0, A0A068V387, A0A068V4H9
Response to monoamine, and Tyrosyl-DNA phosphodiesterase: A0A068TPX1, A0A068UE56, A0A068UED9, A0A068UIC8, A0A068UYK4, A0A068UZF0
Mixed, incl. Phospholipid catabolic process, and Diacylglycerol kinase: A0A068TNK9, A0A068TPA0, A0A068TS84, A0A068TS93, A0A068TWM6, A0A068TXQ8, A0A068U0Q8, A0A068U336, A0A068U7A8, A0A068U829, A0A068U9T9, A0A068UFK6, A0A068UGK9, A0A068UGZ8, A0A068UH70, A0A068UIW2, A0A068UIX9, A0A068UL89, A0A068ULL0, A0A068UMR3, A0A068UNE9, A0A068UPE7, A0A068UQ75, A0A068US56, A0A068UWA4, A0A068UWB4, A0A068UZ30, A0A068V572, A0A068V6F6, A0A068V9D2, A0A068V9P1, A0A068VCC0, A0A068VDD0, A0A068VG29, A0A068VGT0
Phospholipid catabolic process, and Diacylglycerol kinase: A0A068TNK9, A0A068TPA0, A0A068TS84, A0A068TWM6, A0A068U336, A0A068U7A8, A0A068UFK6, A0A068UGK9, A0A068UGZ8, A0A068UIX9, A0A068UL89, A0A068ULL0, A0A068UNE9, A0A068UQ75, A0A068US56, A0A068UWA4, A0A068UZ30, A0A068V572, A0A068V6F6, A0A068V9D2, A0A068VCC0, A0A068VG29, A0A068VGT0
Phospholipid catabolic process, and Diacylglycerol kinase: A0A068TNK9, A0A068TPA0, A0A068TWM6, A0A068U336, A0A068U7A8, A0A068UFK6, A0A068UGK9, A0A068UGZ8, A0A068UIX9, A0A068UL89, A0A068UNE9, A0A068UWA4, A0A068V572, A0A068V9D2, A0A068VCC0, A0A068VG29, A0A068VGT0
Mixed, incl. ADF/Cofilin, and Dual specificity phosphatase, catalytic domain: A0A068TTJ4, A0A068TUX5, A0A068U2R6, A0A068UB65, A0A068UN14, A0A068US50, A0A068UWH3, A0A068UZA5, A0A068V4Y1, A0A068VHB5, A0A068VHV8, A0A068VIA2
Phosphoesterase, and Diacylglycerol kinase: A0A068TNK9, A0A068TPA0, A0A068U336, A0A068UIX9, A0A068UL89, A0A068UNE9, A0A068UWA4, A0A068V572, A0A068VCC0, A0A068VG29
Diacylglycerol kinase, and Phosphoesterase: A0A068TNK9, A0A068U336, A0A068UL89, A0A068UWA4, A0A068V572
Mixed, incl. ADF/Cofilin, and FAD binding domain: A0A068TTJ4, A0A068TUX5, A0A068U2R6, A0A068UN14, A0A068V4Y1, A0A068VHB5
Mixed, incl. CDP-alcohol phosphatidyltransferase, and Lysophospholipid acyltransferase activity: A0A068TS93, A0A068TXQ8, A0A068U0Q8, A0A068U829, A0A068U9T9, A0A068UH70, A0A068UIW2, A0A068UMR3, A0A068UPE7, A0A068UWB4, A0A068V9P1, A0A068VDD0
Plasmalogen synthase activity, and CDP-alcohol phosphatidyltransferase: A0A068TS93, A0A068U829, A0A068U9T9, A0A068UH70, A0A068UMR3, A0A068VDD0
Phospholipid/glycerol acyltransferase, and Alditol phosphate metabolic process: A0A068TL40, A0A068TL75, A0A068TR19, A0A068TS92, A0A068TUS7, A0A068TVR5, A0A068TYM0, A0A068U2N3, A0A068UBX4, A0A068UCC1, A0A068UDD0, A0A068UDZ3, A0A068UEQ9, A0A068UK18, A0A068UP33, A0A068UPN0, A0A068UQD2, A0A068UTE1, A0A068UTT5, A0A068UYK5, A0A068UZ79, A0A068UZP6, A0A068V009, A0A068V0U1, A0A068V0Z1, A0A068V1R1, A0A068V426, A0A068V7U5, A0A068VD02
Phospholipid/glycerol acyltransferase, and glycerol-3-phosphate catabolic process: A0A068TL75, A0A068TR19, A0A068TVR5, A0A068TYM0, A0A068U2N3, A0A068UBX4, A0A068UCC1, A0A068UDD0, A0A068UDZ3, A0A068UEQ9, A0A068UK18, A0A068UP33, A0A068UPN0, A0A068UQD2, A0A068UTT5, A0A068UZ79, A0A068UZP6, A0A068V009, A0A068V0U1, A0A068V0Z1, A0A068V1R1, A0A068V426, A0A068V7U5, A0A068VD02
Phospholipid/glycerol acyltransferase, and NAD-dependent glycerol-3-phosphate dehydrogenase N-terminus: A0A068TL75, A0A068TVR5, A0A068UCC1, A0A068UDZ3, A0A068UK18, A0A068UP33, A0A068UPN0, A0A068UQD2, A0A068UTT5, A0A068UZ79, A0A068V0Z1, A0A068V1R1, A0A068V426
Lysophospholipid acyltransferase activity, and glycerol-3-phosphate O-acyltransferase activity: A0A068TL75, A0A068UDZ3, A0A068UP33, A0A068UPN0, A0A068UQD2, A0A068UTT5, A0A068V1R1
Glycerol-3-phosphate dehydrogenase, NAD-dependent, and Lipin, N-terminal: A0A068U2N3, A0A068UBX4, A0A068UEQ9, A0A068UZP6, A0A068V7U5
Alditol phosphate metabolic process, and Protodermal factor 1: A0A068TL40, A0A068TS92, A0A068TUS7, A0A068UTE1, A0A068UYK5
Mixed, incl. Lipase, eukaryotic, and Lecithin:cholesterol acyltransferase: A0A068TM08, A0A068TMM4, A0A068TND5, A0A068TNQ9, A0A068TR92, A0A068TRT0, A0A068TWQ6, A0A068TZ03, A0A068TZ65, A0A068U0C9, A0A068U2C6, A0A068U3R0, A0A068U481, A0A068U4B4, A0A068U548, A0A068UBU2, A0A068UDM4, A0A068UFM3, A0A068UFU1, A0A068UJA2, A0A068UND8, A0A068V104, A0A068V7G9
Mixed, incl. Lecithin:cholesterol acyltransferase, and Protein of unknown function DUF3511: A0A068TND5, A0A068TNQ9, A0A068TR92, A0A068TRT0, A0A068TZ03, A0A068TZ65, A0A068U0C9, A0A068U2C6, A0A068U3R0, A0A068U481, A0A068U4B4, A0A068U548, A0A068UFM3, A0A068UFU1, A0A068UJA2, A0A068V104
Mixed, incl. Phospholipid:diacylglycerol acyltransferase activity, and Diacylglycerol acyltransferase: A0A068TNQ9, A0A068TR92, A0A068TRT0, A0A068TZ65, A0A068U0C9, A0A068U2C6, A0A068U3R0, A0A068U481, A0A068UFM3, A0A068V104
Mixed, incl. Lipin/Ned1/Smp2 (LNS2), and Diacylglycerol acyltransferase: A0A068TNQ9, A0A068TZ65, A0A068U0C9, A0A068U3R0, A0A068V104
